Organism: Sutterella parvirubra YIT 11816. Proteins placed by automatic annotation (unreviewed entries).

Member. Genes: HMPREF9440_01078 (H3KEB4), HMPREF9440_01799 (H3KGB9)
  [protein]-disulfide + hydrogen sulfide + 2 A + 3 H2O = [protein]-dithiol + sulfite + 2 AH2 + H(+) [RHEA:51676]

Pathway: sulfite reduction (sulfur metabolism) in Sutterella parvirubra YIT 11816.
